A KEGG organism pathway
Organism: Haloplanus rubicundus CBA1112 (Prokaryotes > Archaea > Methanobacteriota > Haloplanus)
Genes are placed on KEGG's reference pathway by orthology. The organism may not use every step.

[Reaction sequence 1]
1. Chorismate => Anthranilate. Chorismate + Ammonia <=> Anthranilate + Pyruvate + H2O (R00985, EC 4.1.3.27). Catalysed by anthranilate synthase component I: trpE (DU484_15105), pabB (DU484_16905); anthranilate synthase component II: DU484_15100, DU484_16910. Alternatively: Chorismate + L-Glutamine <=> Anthranilate + Pyruvate + L-Glutamate (R00986, EC 4.1.3.27). Catalysed by anthranilate synthase component I: trpE, pabB; anthranilate synthase component II: DU484_15100, DU484_16910.
2. Anthranilate <=> N-(5-Phospho-D-ribosyl)anthranilate. N-(5-Phospho-D-ribosyl)anthranilate + Diphosphate <=> Anthranilate + 5-Phospho-alpha-D-ribose 1-diphosphate (R01073, EC 2.4.2.18). Catalysed by anthranilate phosphoribosyltransferase: DU484_02640, trpD (DU484_15115).
3. N-(5-Phospho-D-ribosyl)anthranilate <=> 1-(2-Carboxyphenylamino)-1-deoxy-D-ribulose 5-phosphate (R03509, EC 5.3.1.24). Catalysed by phosphoribosylanthranilate isomerase: DU484_15110.
4. 1-(2-Carboxyphenylamino)-1-deoxy-D-ribulose 5-phosphate <=> Indoleglycerol phosphate. 1-(2-Carboxyphenylamino)-1-deoxy-D-ribulose 5-phosphate <=> Indoleglycerol phosphate + CO2 + H2O (R03508, EC 4.1.1.48). Catalysed by indole-3-glycerol phosphate synthase: DU484_08610.
5. Indoleglycerol phosphate <=> L-Tryptophan. L-Serine + Indoleglycerol phosphate <=> L-Tryptophan + D-Glyceraldehyde 3-phosphate + H2O (R02722, EC 4.2.1.20). Catalysed by tryptophan synthase alpha chain: DU484_08620; tryptophan synthase beta chain: trpB (DU484_08615), trpB (DU484_11700).

[Reaction sequence 2 (genes listed for only part of it)]
1. Phosphoenolpyruvate + D-Erythrose 4-phosphate => 2-Dehydro-3-deoxy-D-arabino-heptonate 7-phosphate. Reaction R01826. No gene is listed for this step.
2. 2-Dehydro-3-deoxy-D-arabino-heptonate 7-phosphate => 3-Dehydroquinate. Reaction R03083. No gene is listed for this step.
3. 3-Dehydroquinate <=> 3-Dehydroshikimate. 3-Dehydroquinate <=> 3-Dehydroshikimate + H2O (R03084, EC 4.2.1.10). Catalysed by 3-dehydroquinate dehydratase I: DU484_08550.
4. 3-Dehydroshikimate <=> Shikimate. Shikimate + NADP+ <=> 3-Dehydroshikimate + NADPH + H+ (R02413, EC 1.1.1.25). Catalysed by shikimate dehydrogenase: DU484_09420.
5. Shikimate => Shikimate 3-phosphate. ATP + Shikimate <=> ADP + Shikimate 3-phosphate (R02412, EC 2.7.1.71). Catalysed by shikimate kinase: DU484_09240.
6. Shikimate 3-phosphate <=> 5-O-(1-Carboxyvinyl)-3-phosphoshikimate. Phosphoenolpyruvate + Shikimate 3-phosphate <=> Orthophosphate + 5-O-(1-Carboxyvinyl)-3-phosphoshikimate (R03460, EC 2.5.1.19). Catalysed by 3-phosphoshikimate 1-carboxyvinyltransferase: aroA (DU484_09095).
7. 5-O-(1-Carboxyvinyl)-3-phosphoshikimate => Chorismate. 5-O-(1-Carboxyvinyl)-3-phosphoshikimate <=> Chorismate + Orthophosphate (R01714, EC 4.2.3.5). Catalysed by chorismate synthase: DU484_09090.

[Reaction sequence 3]
1. Chorismate <=> Prephenate (R01715, EC 5.4.99.5). Catalysed by chorismate mutase: DU484_09245.
2. Prephenate => Phenylpyruvate. Prephenate <=> Phenylpyruvate + H2O + CO2 (R01373, EC 4.2.1.51). Catalysed by prephenate dehydratase: DU484_06495.
3. Phenylpyruvate <=> L-Phenylalanine. L-Phenylalanine + 2-Oxoglutarate <=> Phenylpyruvate + L-Glutamate (R00694, EC 2.6.1.1, 2.6.1.9). Catalysed by aspartate aminotransferase: DU484_06835, DU484_10625, DU484_11845; histidinol-phosphate aminotransferase: DU484_09030.

[Reaction sequence 4]
1. Chorismate <=> Prephenate. Reaction R01715 (DU484_09245), as in step 1 of reaction sequence 3.
2. Prephenate <=> 3-(4-Hydroxyphenyl)pyruvate. Prephenate + NAD+ <=> 3-(4-Hydroxyphenyl)pyruvate + CO2 + NADH + H+ (R01728, EC 1.3.1.12). Catalysed by prephenate dehydrogenase: DU484_09290.
3. 3-(4-Hydroxyphenyl)pyruvate <=> L-Tyrosine. L-Tyrosine + 2-Oxoglutarate <=> 3-(4-Hydroxyphenyl)pyruvate + L-Glutamate (R00734, EC 2.6.1.1, 2.6.1.9). Catalysed by aspartate aminotransferase: DU484_06835, DU484_10625, DU484_11845; histidinol-phosphate aminotransferase: DU484_09030.

[Further reactions]
L-Arogenate => L-Phenylalanine. L-Arogenate <=> L-Phenylalanine + H2O + CO2 (R00691, EC 4.2.1.51). Catalysed by prephenate dehydratase: DU484_06495.
Indoleglycerol phosphate <=> Indole. Indoleglycerol phosphate <=> Indole + D-Glyceraldehyde 3-phosphate (R02340, EC 4.2.1.20). Catalysed by tryptophan synthase alpha chain: DU484_08620; tryptophan synthase beta chain: trpB.
Indole => L-Tryptophan. L-Serine + Indole <=> L-Tryptophan + H2O (R00674, EC 4.2.1.20). Catalysed by tryptophan synthase alpha chain: DU484_08620; tryptophan synthase beta chain: trpB.
6-Deoxy-5-ketofructose 1-phosphate + L-Aspartate 4-semialdehyde => 2-Amino-3,7-dideoxy-D-threo-hept-6-ulosonic acid. L-Aspartate 4-semialdehyde + 6-Deoxy-5-ketofructose 1-phosphate <=> 2-Amino-3,7-dideoxy-D-threo-hept-6-ulosonic acid + Hydroxypyruvaldehyde phosphate (R08568, EC 2.2.1.10). Catalysed by fructose-bisphosphate aldolase / 2-amino-3,7-dideoxy-D-threo-hept-6-ulosonate synthase: DU484_08625.
2-Amino-3,7-dideoxy-D-threo-hept-6-ulosonic acid => 3-Dehydroquinate. 2-Amino-3,7-dideoxy-D-threo-hept-6-ulosonic acid + H2O + NAD+ <=> 3-Dehydroquinate + Ammonia + NADH + H+ (R08569, EC 1.4.1.24). Catalysed by 3-dehydroquinate synthase II: DU484_08630.

Name of this pathway: Phenylalanine, tyrosine and tryptophan biosynthesis - Haloplanus rubicundus CBA1112
KEGG pathway haq00400
Class: Metabolism > Amino acid metabolism

[Modules complete in this genome]
Tryptophan biosynthesis, chorismate => tryptophan (M00023)
